Glyoxylate cycle in Mycobacterium decipiens

Class: Carbohydrate metabolism. Proteins placed by automatic annotation (unreviewed entries).

Sub-pathway: (S)-malate from isocitrate
Step 2 of 2: malate synthase (EC 2.3.3.9). Genes: glcB (B8W66_16305, A0A1X2LSI9)
  glyoxylate + acetyl-CoA + H2O = (S)-malate + CoA + H(+) [RHEA:18181]
